Aromatic Compound degradation in Tatumella saanichensis NML 06 3099
Subsystem of EMBL GEMs Tatumella saanichensis NML 06 3099, a genome-scale metabolic model of Tatumella saanichensis NML 06 3099. It holds 3 reactions and 1 gene.
The model file names no subsystems; reactions are grouped by the subsystem or pathway that their identifiers have in BiGG, VMH, KEGG or MetaCyc, so a group may be only a fragment of its pathway.

- CoA + 4 H+ + O-Succinylbenzoyl-CoA ⇌ Succinyl-CoA + Benzoyl-CoA in the cytosol. Benzoylsuccinyl-CoA thiolase, no gene assigned.
- 4 H+ + Succinyl-CoA + Benzoate ⇌ Succinate + Benzoyl-CoA in the cytosol. Succinyl:benzoate CoA transferase, encoded by WP_029687207.1.
- 4-Hydroxybenzoate + Succinyl-CoA ⇌ Succinate + 4 hydroxybenoyl CoA in the cytosol. Succinyl:4-hydroxybenzoate CoA transferase, encoded by WP_029687207.1.